Organism: Sphingomonas endophytica. Proteins placed by automatic annotation (unreviewed entries).

Sub-pathway: FAD from FMN
Step 1 of 1: FAD synthase (EC 2.7.7.2); riboflavin kinase (EC 2.7.1.26). Genes: NS334_08980 (A0A147I380)
  FMN + ATP + H(+) = FAD + diphosphate [RHEA:17237]
  riboflavin + ATP = FMN + ADP + H(+) [RHEA:14357]

Pathway: FAD biosynthesis (cofactor biosynthesis) in Sphingomonas endophytica.
